A KEGG organism pathway
Organism: Paenibacillus yonginensis (Prokaryotes > Bacteria > Bacilli > Paenibacillus)
The steps and any description are KEGG's general ones. This genome's genes are matched to them by orthology.

## Reaction sequence 1
(1) D-Glucose 1-phosphate => dTDP-glucose. dTTP + D-Glucose 1-phosphate <=> Diphosphate + dTDP-glucose (R02328, EC 2.7.7.24). Catalysed by glucose-1-phosphate thymidylyltransferase: AWM70_09075, AWM70_14120, AWM70_16880.
(2) dTDP-glucose => dTDP-4-oxo-6-deoxy-D-glucose. dTDP-glucose <=> dTDP-4-oxo-6-deoxy-D-glucose + H2O (R06513, EC 4.2.1.46). Catalysed by dTDP-glucose 4,6-dehydratase: AWM70_16870.
(3) dTDP-4-oxo-6-deoxy-D-glucose <=> dTDP-4-dehydro-beta-L-rhamnose (R06514, EC 5.1.3.13). Catalysed by dTDP-4-dehydrorhamnose 3,5-epimerase: AWM70_16875.
(4) dTDP-4-dehydro-beta-L-rhamnose => dTDP-L-rhamnose. dTDP-L-rhamnose + NADP+ <=> dTDP-4-dehydro-beta-L-rhamnose + NADPH + H+ (R02777, EC 1.1.1.133). Catalysed by dTDP-4-dehydrorhamnose reductase: AWM70_14015, AWM70_16865.

## Compounds on the reference map, across all species
D-Glucose 1-phosphate; dTDP-4-dehydro-beta-L-rhamnose; dTDP-glucose; dTDP-6-deoxy-beta-L-talose; dTDP-L-rhamnose; dTDP-4-amino-4,6-dideoxy-D-glucose; dTDP-D-glucuronate; dTDP-3,4-dioxo-2,6-dideoxy-D-glucose; dTDP-D-fucose; dTDP-4-dimethylamino-4,6-dideoxy-5-C-methyl-D-allose; dTDP-4-oxo-5-C-methyl-L-rhamnose; dTDP-4-amino-4,6-dideoxy-5-C-methyl-D-allose; dTDP-4-oxo-6-deoxy-D-glucose; dTDP-3-oxo-6-deoxy-D-glucose; dTDP-3-oxo-4,6-dideoxy-D-glucose; dTDP-3-amino-3,4,6-trideoxy-D-glucose; dTDP-D-desosamine; dTDP-6-deoxy-D-allose; dTDP-3-methyl-4-oxo-2,6-dideoxy-L-allose; dTDP-L-mycarose; Maltol; dTDP-L-megosamine; dTDP-L-olivose; dTDP-L-oleandrose; dTDP-4-oxo-2,6-dideoxy-D-glucose; dTDP-3-amino-3,6-dideoxy-D-glucose; dTDP-4-oxo-6-deoxy-D-allose; dTDP-4-oxo-2,6-dideoxy-L-mannose; dTDP-4-oxo-2,6-dideoxy-D-allose; dTDP-D-mycaminose; dTDP-3-amino-2,3,6-trideoxy-4-keto-D-glucose; dTDP-5-dimethyl-L-lyxose; dTDP-3-oxo-2,6-dideoxy-D-glucose; dTDP-2,6-dideoxy-D-kanosamine; dTDP-D-angolosamine; dTDP-4-oxo-2,3,6-trideoxy-D-glucose; dTDP-4-amino-2,3,4,6-tetradeoxy-D-glucose; dTDP-D-forosamine; dTDP-3-methyl-4-oxo-2,6-dideoxy-D-glucose; dTDP-3-amino-3,6-dideoxy-alpha-D-galactopyranose; dTDP-3-dimethylamino-3,6-dideoxy-alpha-D-galactopyranose; dTDP-3-dehydro-6-deoxy-alpha-D-galactopyranose; dTDP-3-acetamido-3,6-dideoxy-alpha-D-galactopyranose; dTDP-alpha-D-fucofuranose; dTDP-3-O-methyl-4-oxo-2,6-dideoxy-L-mannose; dTDP-3-N,N-dimethylamino-2,3,6-trideoxy-4-keto-D-glucose; dTDP-3-N,N-dimethylamino-4-oxo-2,3,6-trideoxy-L-allose; dTDP-4-hydroxyamino-4,6-dideoxy-alpha-D-glucose; dTDP-4-deoxy-4-thio-alpha-D-digitoxose; dTDP-3-O-methyl-beta-L-rhamnose; dTDP-4-oxo-alpha-D-xylose; dTDP-4-oxo-2-deoxy-alpha-D-pentos-2-ene; dTDP-4-oxo-2-deoxy-beta-L-xylose; dTDP-4-amino-2,4-dideoxy-beta-L-xylose; dTDP-4-methylamino-2,4-dideoxy-beta-L-xylose; dTDP-4-ethylamino-3-O-methyl-2,4-dideoxy-L-threo-pentopyranose; dTDP-3-methyl-4-oxo-alpha-D-ribopyranose; dTDP-madurosamine

The pathway described above: Polyketide sugar unit biosynthesis - Paenibacillus yonginensis
KEGG pathway pyg00523
Class: Metabolism > Metabolism of terpenoids and polyketides

## Modules complete in this genome
dTDP-L-Rha biosynthesis, Glc-1P => dTDP-L-Rha (M00793)

## Related pathways
Novobiocin biosynthesis; Amino sugar and nucleotide sugar metabolism; Streptomycin biosynthesis
